Protein biosynthesis > aminoacyl-tRNA synthetase activities > lysine-tRNA ligase
Cucumis sativus, MapMan bin assignment (MapMan store resource 536)

Identifier: 17.2.13
Parent bin: Protein biosynthesis > aminoacyl-tRNA synthetase activities

Genes assigned to this bin (2):
- csav3_2g008510
- csav3_4g017540
